Organism: Rattus norvegicus (translated from human by orthology)

Regulation collected from pathway and interaction resources:
Hnf4a inhibits [this gene product] [BioGRID, HINT, HPRD, Lit-BM-17, SPIKE, Wang; PMID 11535594, 10594021, 16455805, 16488887, 20516075, 27486225, 28128295, 15604093, 11679424, 14672953]
Esr1 activates [this gene product] [BioGRID, HINT, HPRD, Lit-BM-17, SignaLink3; PMID 11861507, 9773978, 10648597, 21071413, 23331499]
Esr2 activates [this gene product] [HPRD, SPIKE, SignaLink3; PMID 10648597, 9773978, 16189514, 23331499]
Nr1i2 (Nuclear receptor subfamily 1 group I member 2) inhibits [this gene product] [Lit-BM-17, Wang; PMID 16455805]
Prkcz (Protein kinase C zeta type) acts on [this gene product] [PhosphoSite, iPTMnet; PMID 23824184]
Signalling regulators without a cited paper, each activates [this gene product]: Srebf1 [Wang]
Nr1h4 induces transcription of [this gene product] [ARACNe-GTEx, DoRothEA-A, ExTRI, JASPAR, KEGG, NTNU.Curated, PAZAR, DoRothEA confidence A; PMID 11030332, 11518759, 11705994, 15692145, 15817812, 18842595, 20185821, 22345554, 22683342, 23546875, 23607861, 24498423]
Nr5a2 (Nuclear receptor subfamily 5 group A member 2) induces transcription of [this gene product] [ExTRI, GEREDB, NTNU.Curated; PMID 10409629, 11518759, 11705994, 14627819, 17204240, 20375098, 20460755, 24498423]
Esr1 represses transcription of [this gene product] [ExTRI, IntAct, RegNetwork, SIGNOR, TRED, DoRothEA confidence D; PMID 10648597, 12842887, 25720568]
Hnf4a induces transcription of [this gene product] [ARACNe-GTEx, ENCODE-proximal, ExTRI, NTNU.Curated, PAZAR, DoRothEA confidence D; PMID 12842887, 16455805, 11679424]
Jun (Transcription factor Jun) induces transcription of [this gene product] [ENCODE-distal, ExTRI, GEREDB, NTNU.Curated, RegNetwork, TFactS, TRED, DoRothEA confidence D; PMID 12842887, 15292277, 19322021]
Rxra induces transcription of [this gene product] [ENCODE-proximal, ExTRI, GEREDB, NTNU.Curated; PMID 15202934, 19111018, 23546875]
Clock induces transcription of [this gene product] [ExTRI, NTNU.Curated, SIGNOR, TRRUST, DoRothEA confidence D; PMID 17204240, 20674862]
[this gene product] ([this gene product]) induces transcription of [this gene product] [ExTRI, GOA, NTNU.Curated; PMID 19085950, 20375098]
A0A8I6A306 represses transcription of [this gene product] [NTNU.Curated; PMID 20375098]
A0A8I6APA0 induces transcription of [this gene product] [IntAct; PMID 25720568]
A6K7B1 induces transcription of [this gene product] [ENCODE-proximal, Pavlidis2021; PMID 26093302]
Atf6 (Cyclic AMP-dependent transcription factor ATF-6 alpha) induces transcription of [this gene product] [TRRUST, DoRothEA confidence D; PMID 18450959]
Bmal1 induces transcription of [this gene product] [ExTRI, NTNU.Curated; PMID 17204240]
Ep300 induces transcription of [this gene product] [ENCODE-distal, ENCODE-proximal, TRRUST; PMID 18842595]
Esrra (Steroid hormone receptor ERR1) induces transcription of [this gene product] [ExTRI, NTNU.Curated; PMID 14627819]
Foxm1 induces transcription of [this gene product] [ExTRI, NTNU.Curated; PMID 12842887]
Foxo1 (Forkhead box protein O1) induces transcription of [this gene product] [ExTRI, NTNU.Curated, Pavlidis2021; PMID 21081708]
Gata1 (Erythroid transcription factor) induces transcription of [this gene product] [ENCODE-distal, NTNU.Curated; PMID 12842887]
Neurod1 (Neurogenic differentiation factor 1) represses transcription of [this gene product] [NTNU.Curated; PMID 14627819]
Nr5a1 (Steroidogenic factor 1) induces transcription of [this gene product] [ExTRI, NTNU.Curated, TFactS; PMID 14627819]
Rela induces transcription of [this gene product] [ExTRI, NTNU.Curated; PMID 19322021]
Srebf1 (Sterol regulatory element-binding protein 1) induces transcription of [this gene product] [ExTRI, NTNU.Curated, TFactS, TRRUST, DoRothEA confidence A; PMID 15123650]
Srebf2 induces transcription of [this gene product] [ExTRI, NTNU.Curated; PMID 15123650]
Tcf3 induces transcription of [this gene product] [ExTRI, NTNU.Curated, Pavlidis2021; PMID 14627819]
Phosphorylation at Ser26 by Mapk3 [PhosphoSite]; Mapk1 [PhosphoSite]
Binding partners, no direction known: A0A9K3Y6U3 [KEGG]; Bfar [KEGG]; Eid1 [HINT, HPRD, Lit-BM-17; PMID 11964378, 14963109, 20516075]; Hdac1 [HINT, Wang; PMID 15835920, 17895379]; Slco1b2 [KEGG]

Target: Nr0b2
Identifier: P97947
Protein name: Nuclear receptor subfamily 0 group B member 2